# External stimuli response > virus > tobamovirus multiplication > replication host factor (TOM2B)

Organism: Arabidopsis thaliana
Source: MapMan bin assignment (MapMan store resource 532)

Genes assigned to this bin (1):
- TOM2B (tobamovirus multiplication 2B)

Identifier: 26.11.2.3
Parent bin: External stimuli response > virus > tobamovirus multiplication
